RNA processing > RNA modification > adenosine deamination > TAD2-TAD3 tRNA adenosine deaminase complex > component TAD2
Phyllostachys edulis, MapMan bin assignment (PLAZA 5.0)

Identifier: 16.5.1.2.1
Parent bin: RNA processing > RNA modification > adenosine deamination > TAD2-TAD3 tRNA adenosine deaminase complex

Genes assigned to this bin (2):
- PH02Gene15943
- PH02Gene18116
